Organism: Chondrinema litorale WSW3-B12, genome GCF_026250525.1 (Bacteroidota); 15 of 15 orthologous groups of one pathway present.

- AccA, Acetyl-CoA carboxylase alpha subunit (COG0825; EC 6.4.1.2): OQ292_RS14560 (WP_284682870.1, 317 aa)
  hydrogencarbonate + acetyl-CoA + ATP = malonyl-CoA + ADP + phosphate + H(+)
- AccB, Biotin carboxyl carrier protein (COG0511): OQ292_RS16745 (WP_284683290.1, 634 aa), OQ292_RS17995 (WP_284683531.1, 163 aa)
- AccC, Biotin carboxylase (COG0439; EC 6.3.4.14): OQ292_RS28675 (WP_284687742.1, 516 aa)
  N(6)-biotinyl-L-lysyl-[protein] + hydrogencarbonate + ATP = N(6)-carboxybiotinyl-L-lysyl-[protein] + ADP + phosphate + H(+)
- AccD, Acetyl-CoA carboxylase beta subunit (COG0777; EC 6.4.1.2): OQ292_RS12910 (WP_284682549.1, 280 aa)
  hydrogencarbonate + acetyl-CoA + ATP = malonyl-CoA + ADP + phosphate + H(+)
- FabD, Malonyl CoA-acyl carrier protein transacylase (COG0331; EC 2.3.1.39): OQ292_RS08025 (WP_284685539.1, 290 aa)
  holo-[ACP] + malonyl-CoA = malonyl-[ACP] + CoA
- FabH, 3-oxoacyl-[acyl-carrier-protein] synthase III (COG0332; EC 2.3.1.41;EC 2.3.1.180): OQ292_RS06065 (WP_284685983.1, 333 aa), OQ292_RS17110 (WP_284683361.1, 331 aa), OQ292_RS17985 (WP_284683529.1, 332 aa), OQ292_RS25770 (WP_284687065.1, 326 aa), OQ292_RS29210 (WP_284687638.1, 329 aa)
  a fatty acyl-[ACP] + malonyl-[ACP] + H(+) = a 3-oxoacyl-[ACP] + holo-[ACP] + CO2; malonyl-[ACP] + acetyl-CoA + H(+) = 3-oxobutanoyl-[ACP] + CO2 + CoA
- FabG, 3-oxoacyl-[acyl-carrier-protein] reductase (COG1028; EC 1.1.1.100): OQ292_RS02135 (WP_284684402.1, 255 aa), OQ292_RS02270 (WP_284684427.1, 285 aa), OQ292_RS05040 (WP_284684963.1, 258 aa), OQ292_RS05060 (WP_284684967.1, 259 aa), OQ292_RS05195 (WP_284684994.1, 266 aa), OQ292_RS05395 (WP_284685033.1, 255 aa), OQ292_RS06155 (WP_284685179.1, 264 aa), OQ292_RS07310 (WP_284685989.1, 254 aa), OQ292_RS07320 (WP_284685399.1, 290 aa), OQ292_RS10250 (WP_284685967.1, 460 aa), OQ292_RS15750 (WP_284683099.1, 257 aa), OQ292_RS15860 (WP_284683118.1, 262 aa), OQ292_RS18250 (WP_284683581.1, 248 aa), OQ292_RS20435 (WP_284686285.1, 515 aa), OQ292_RS21300 (WP_284686451.1, 249 aa), OQ292_RS22285 (WP_284686156.1, 339 aa), OQ292_RS23275 (WP_284686782.1, 249 aa), OQ292_RS24345 (WP_284686590.1, 255 aa), OQ292_RS24365 (WP_284686594.1, 257 aa), OQ292_RS24815 (WP_284686682.1, 239 aa), OQ292_RS25605 (WP_284687032.1, 701 aa), OQ292_RS25685 (WP_284687048.1, 262 aa), OQ292_RS25970 (WP_284687101.1, 2066 aa), OQ292_RS27405 (WP_284687479.1, 236 aa), OQ292_RS28130 (WP_284687421.1, 260 aa), OQ292_RS29205 (WP_284687637.1, 248 aa), OQ292_RS29485 (WP_284687874.1, 2066 aa), OQ292_RS30755 (WP_284688121.1, 244 aa), OQ292_RS31565 (WP_284688277.1, 255 aa), OQ292_RS32035 (WP_284688205.1, 264 aa), OQ292_RS32165 (WP_284688396.1, 274 aa), OQ292_RS32540 (WP_284688468.1, 256 aa), OQ292_RS34310 (WP_284688652.1, 255 aa), OQ292_RS34340 (WP_284688658.1, 256 aa), OQ292_RS34405 (WP_284688670.1, 253 aa), OQ292_RS37275 (WP_284689354.1, 264 aa), OQ292_RS37445 (WP_284689271.1, 255 aa), OQ292_RS38845 (WP_284689574.1, 252 aa), OQ292_RS39310 (WP_284689649.1, 198 aa), OQ292_RS40860 (WP_284690005.1, 283 aa)
  a (3R)-hydroxyacyl-[ACP] + NADP(+) = a 3-oxoacyl-[ACP] + NADPH + H(+)
- FabA, 3-hydroxymyristoyl/3-hydroxydecanoyl-[acyl carrier protein] dehydratase (COG0764; EC 4.2.1.59): OQ292_RS00980 (WP_284684178.1, 465 aa), OQ292_RS21285 (WP_284686448.1, 156 aa)
  a (3R)-hydroxyacyl-[ACP] = a (2E)-enoyl-[ACP] + H2O
- FabI, Enoyl-[acyl-carrier-protein] reductase (COG0623; EC 1.3.1.9): OQ292_RS05100 (WP_284684975.1, 270 aa)
  a 2,3-saturated acyl-[ACP] + NAD(+) = a (2E)-enoyl-[ACP] + NADH + H(+)
- FabB, 3-oxoacyl-[acyl-carrier-protein] synthase (COG0304; EC 2.3.1.41): OQ292_RS15085 (WP_284682973.1, 417 aa), OQ292_RS21290 (WP_284686449.1, 414 aa), OQ292_RS21305 (WP_284686452.1, 403 aa), OQ292_RS32705 (WP_284688323.1, 417 aa)
  a fatty acyl-[ACP] + malonyl-[ACP] + H(+) = a 3-oxoacyl-[ACP] + holo-[ACP] + CO2
- PaaJ, Acetyl-CoA acetyltransferase (COG0183; EC 2.3.1.9): OQ292_RS08310 (WP_284685595.1, 390 aa), OQ292_RS11210 (WP_284682219.1, 392 aa), OQ292_RS24865 (WP_284686692.1, 401 aa)
  2 acetyl-CoA = acetoacetyl-CoA + CoA
- FadB, 3-hydroxyacyl-CoA dehydrogenase (COG1250; EC 1.1.1.35): OQ292_RS08315 (WP_284685596.1, 801 aa), OQ292_RS18055 (WP_284683543.1, 294 aa)
  a (3S)-3-hydroxyacyl-CoA + NAD(+) = a 3-oxoacyl-CoA + NADH + H(+)
- CaiD, Enoyl-CoA hydratase/carnithine racemase (COG1024; EC 4.2.1.17;EC 4.2.1.149): OQ292_RS00735 (WP_284684129.1, 258 aa), OQ292_RS08315 (WP_284685596.1, 801 aa), OQ292_RS10600 (WP_284682100.1, 260 aa)
  (1) a 4-saturated-(3S)-3-hydroxyacyl-CoA = a (3E)-enoyl-CoA + H2O. (2) a (3S)-3-hydroxyacyl-CoA = a (2E)-enoyl-CoA + H2O; (R)-carnitinyl-CoA = crotonobetainyl-CoA + H2O
- CaiA, Acyl-CoA dehydrogenase (COG1960; EC 1.3.99.-): OQ292_RS03345 (WP_284684631.1, 402 aa), OQ292_RS04100 (WP_284684778.1, 380 aa), OQ292_RS06435 (WP_284685229.1, 599 aa), OQ292_RS06500 (WP_284685242.1, 379 aa), OQ292_RS06925 (WP_284685324.1, 598 aa), OQ292_RS28865 (WP_284687779.1, 373 aa)
- AcpP, Acyl carrier protein (COG0236): OQ292_RS09885 (WP_284685896.1, 196 aa), OQ292_RS15090 (WP_284682974.1, 78 aa)

Pathway or system: Fatty acids biosynthesis.
